Predicted complex CHRNA3-CHST7-GLT8D2
Organism: Homo sapiens
Complex Portal accession: CPX-10977

Components:
1. CHRNA3 (Neuronal acetylcholine receptor subunit alpha-3, UniProt P32297)
2. GLT8D2 (Glycosyltransferase 8 domain-containing protein 2, UniProt Q9H1C3)
3. CHST7 (Carbohydrate sulfotransferase 7, UniProt Q9NS84)

hu.MAP: huMAP3_01325.1
Evidence: machine learning method evidence used in automatic assertion (ECO:0008004)